superpathway of glyoxylate cycle and fatty acid degradation

Organism: Miscanthus sinensis
Source: MsinensisCyc enzyme list, placed on PMN pathways by enzyme name (computationally predicted pathway/genome database)

Reactions in order:
1. fumarate + H2O <=> (S)-malate (EC 4.2.1.2; FUMHYDR-RXN)
   enzyme: fumarase C, encoded by Misin06G381400, Misin01G358300, Misin02G339600, Misin18G159900
   follows step 13
[fatty acid β-oxidation II (peroxisome)]
2. a 2,3,4-saturated fatty acid + coenzyme A + ATP => a 2,3,4-saturated fatty acyl CoA + diphosphate + AMP (EC 6.2.1; ACYLCOASYN-RXN)
   no enzyme is linked to this step in the database
3. a 2,3,4-saturated fatty acyl CoA + dioxygen => a (2E)-2-enoyl-CoA + hydrogen peroxide (EC 1.3.3.6; RXN-11026)
   enzyme: acyl-CoA oxidase, encoded by Misin12G014900, Misin06G046900, MisinT046800, Misin12G014600, Misin05G066200, Misin05G340300, Misin19G005700, Misin19G052000, Misin19G052200, Misin04G222100, Misin10G062700, Misin10G189900, Misin09G169800, Misin06G321500, Misin17G071600, Misin17G071700, Misin16G073300, Misin11G008400
4. a (2E)-2-enoyl-CoA + H2O <=> a 2,3,4-saturated (3S)-3-hydroxyacyl-CoA (EC 4.2.1.17; ENOYL-COA-HYDRAT-RXN)
   enzyme: enoyl-CoA hydratase, encoded by Misin07G430200, Misin08G118300, Misin08G227600, Misin05G150900, Misin01G286800, Misin06G141500, Misin17G101900, Misin18G149200, Misin18G149300, Misin16G126400, Misin07G116500
5. a 2,3,4-saturated (3S)-3-hydroxyacyl-CoA + NAD+ <=> a 2,3,4-saturated 3-oxoacyl-CoA + NADH + H+ (EC 1.1.1.35; OHACYL-COA-DEHYDROG-RXN)
   enzyme: 3-hydroxyacyl-CoA dehydrogenase, encoded by Misin06G288800, MisinT072200, Misin05G301800, Misin08G118300, Misin05G150900, Misin19G130400, Misin19G129300, Misin06G141500, Misin17G101900, Misin09G158800, Misin18G149200, Misin18G149300, Misin16G126400, Misin07G116500
6. a 2,3,4-saturated 3-oxoacyl-CoA + coenzyme A => a 2,3,4-saturated fatty acyl CoA + acetyl-CoA (EC 2.3.1.16; KETOACYLCOATHIOL-RXN)
   enzyme: Acetyl-CoA C-acyltransferase, encoded by Misin07G542900, Misin02G199600, Misin08G329900, Misin08G330000, Misin03G144200, Misin01G209300
[glyoxylate cycle]
7. acetyl-CoA + H2O + oxaloacetate => citrate + coenzyme A + H+ (EC 2.3.3.3, 2.3.3.16, 2.3.3.1; CITSYN-RXN)
   enzyme: citrate synthase, encoded by Misin18G018200, Misin18G019300, Misin07G105700, Misin08G094500, Misin08G099800, Misin07G074000
   follows step 12
8. citrate <=> cis-aconitate + H2O (EC 4.2.1.3; ACONITATEDEHYDR-RXN)
   enzyme: aconitase, encoded by Misin11G000200, Misin07G125400, Misin12G000900, Misin02G480600, Misin06G034600, Misin02G282800, MisinT512700, Misin19G235400, Misin01G491200, Misin03G277700, Misin10G078500
9. cis-aconitate + H2O <=> D-threo-isocitrate (EC 4.2.1.3; ACONITATEHYDR-RXN)
   enzyme: aconitase, encoded by Misin11G000200, Misin07G125400, Misin12G000900, Misin02G480600, Misin06G034600, Misin02G282800, MisinT512700, Misin19G235400, Misin01G491200, Misin03G277700, Misin10G078500
10. D-threo-isocitrate => glyoxylate + succinate (EC 4.1.3.1; ISOCIT-CLEAV-RXN)
   enzyme: isocitrate lyase, encoded by Misin04G306500, Misin03G282800
11. acetyl-CoA + H2O + glyoxylate => H+ + (S)-malate + coenzyme A (EC 2.3.3.9; MALSYN-RXN)
   enzyme: malate synthase A, encoded by Misin11G121200, Misin12G126200, Misin13G185900
12. (S)-malate + NAD+ <=> oxaloacetate + NADH + H+ (EC 1.1.1.37; MALATE-DEH-RXN)
   enzyme: malate dehydrogenase, encoded by Misin16G080600, Misin16G242900, Misin06G059700, Misin11G166100, Misin06G234900, MisinT119300, Misin11G220600, Misin12G183800, Misin08G236600, Misin05G273100, Misin05G037600, Misin02G415900, Misin07G302700, Misin02G051600, Misin15G195400, Misin05G037500, MisinT236000, Misin05G251700, Misin05G233400, Misin02G449400, Misin02G199000, Misin01G201500, Misin01G073400, Misin04G147800, Misin04G275200, Misin04G032200, Misin04G292200, Misin13G113800, Misin13G145300, Misin03G269800, Misin13G145200, Misin14G153100, Misin03G345600, Misin06G032000, Misin17G250400, Misin14G098700, Misin06G253000, Misin17G099400, Misin17G084000, Misin06G026800, Misin07G271600, MisinT385600
13. an electron-transfer quinone + succinate [in] <=> an electron-transfer quinol + fumarate [in] (EC 1.3.5.1; RXN-14971; location: inner membrane (sensu Gram-negative Bacteria))
   enzyme: succinate dehydrogenase, encoded by Misin18G005800, Misin11G013100, Misin12G014300, Misin07G188600, Misin02G049800, Misin02G184000, MisinT184800, Misin04G042600, Misin04G042700, Misin19G017300, Misin01G193200, Misin13G016100, Misin18G031600
   follows step 10
14. oxaloacetate + ATP <=> CO2 + phosphoenolpyruvate + ADP (EC 4.1.1.49; PEPCARBOXYKIN-RXN)
   enzyme: phosphoenolpyruvate carboxykinase (ATP), encoded by Misin11G201200, Misin12G216400, Misin02G396200, Misin01G412200
   follows step 12

Genes (126): Misin06G381400, Misin01G358300, Misin02G339600, Misin18G159900, Misin12G014900, Misin06G046900, MisinT046800, Misin12G014600, Misin05G066200, Misin05G340300, Misin19G005700, Misin19G052000, Misin19G052200, Misin04G222100, Misin10G062700, Misin10G189900, Misin09G169800, Misin06G321500, Misin17G071600, Misin17G071700, Misin16G073300, Misin11G008400, Misin07G430200, Misin08G118300, Misin08G227600, Misin05G150900, Misin01G286800, Misin06G141500, Misin17G101900, Misin18G149200, Misin18G149300, Misin16G126400, Misin07G116500, Misin06G288800, MisinT072200, Misin05G301800, Misin19G130400, Misin19G129300, Misin09G158800, Misin07G542900, Misin02G199600, Misin08G329900, Misin08G330000, Misin03G144200, Misin01G209300, Misin18G018200, Misin18G019300, Misin07G105700, Misin08G094500, Misin08G099800, Misin07G074000, Misin11G000200, Misin07G125400, Misin12G000900, Misin02G480600, Misin06G034600, Misin02G282800, MisinT512700, Misin19G235400, Misin01G491200, Misin03G277700, Misin10G078500, Misin04G306500, Misin03G282800, Misin11G121200, Misin12G126200, Misin13G185900, Misin16G080600, Misin16G242900, Misin06G059700, Misin11G166100, Misin06G234900, MisinT119300, Misin11G220600, Misin12G183800, Misin08G236600, Misin05G273100, Misin05G037600, Misin02G415900, Misin07G302700, Misin02G051600, Misin15G195400, Misin05G037500, MisinT236000, Misin05G251700, Misin05G233400, Misin02G449400, Misin02G199000, Misin01G201500, Misin01G073400, Misin04G147800, Misin04G275200, Misin04G032200, Misin04G292200, Misin13G113800, Misin13G145300, Misin03G269800, Misin13G145200, Misin14G153100, Misin03G345600, Misin06G032000, Misin17G250400, Misin14G098700, Misin06G253000, Misin17G099400, Misin17G084000, Misin06G026800, Misin07G271600, MisinT385600, Misin18G005800, Misin11G013100, Misin12G014300, Misin07G188600, Misin02G049800, Misin02G184000, MisinT184800, Misin04G042600, Misin04G042700, Misin19G017300, Misin01G193200, Misin13G016100, Misin18G031600, Misin11G201200, Misin12G216400, Misin02G396200, Misin01G412200

Identifier: PWY-561
Pathway class: Generation of Precursor Metabolites and Energy
Sub-pathways: glyoxylate cycle; fatty acid β-oxidation II (peroxisome)
Linked pathways: phosphoenolpyruvate -> gluconeogenesis I
Evidence in the reference record: computational

Summary (from the reference record of this pathway):
General Information: This superpathway links the conversion of fatty acids to carbohydrates. The conversion via glyoxylate cycle has been studied primarily in oil seed plants such as castor bean, peanut, sunflower, oilseed rape and the model plant Arabidopsis thaliana where lipids rather than carbohydrates are the major seed storage reserve. In this process fatty acids are converted to soluble carbohydrates, normally sucrose, which is subsequently translocated from lipid storage cells such as seed endosperm to growing seedlings. In some oilseed plants, such as Arabidopsis, which store lipids mainly in cotyledons of embryo instead of in endosperms, the conversion of lipids to sucrose for translocation is less significant. Some evidence suggests that stored lipids are involved in respiration by filling in the TCA cycle with intermediate products of the glyoxylate cycle [PMID 11173291]. At the onset of seed germination, lipids are broken down to fatty acids in the lipid bodies. The derived fatty acids then enter the glyoxysomes, which are specialized form of peroxisomes only present temporarily during seed germination. Within the glyoxysomes, fatty acids are broken down to Acetyl-CoA through fatty acid β-oxidation II (core pathway). Acetyl-CoA then enters the glyoxylate cycle. The net result of the glyoxylate cycle is the conversion of two molecules of acetyl-CoA to one succinate molecule. Succinate is believed to diffuse out of the glyoxysome and is converted to malate in the mitochondrion by sharing some same reactions of the TCA cycle. In the cytosol, malate is further converted to oxaloacetate and enters the gluconeogenesis pathway to produce glucose and ultimately sucrose.
